A KEGG organism pathway
Organism: Pelobacter propionicus (Prokaryotes > Bacteria > Thermodesulfobacteriota > Pelobacter)
The steps and any description are KEGG's general ones. This genome's genes are matched to them by orthology.

Reactions
* Succinate + Quinone => Fumarate + Hydroquinone. Quinone + Succinate <=> Hydroquinone + Fumarate (R02164, EC 1.3.5.1). Catalysed by succinate dehydrogenase flavoprotein subunit: Ppro_2482; succinate dehydrogenase iron-sulfur subunit: Ppro_2481; succinate dehydrogenase cytochrome b subunit: Ppro_2483.
* Ubiquinone + NADH + H+ => Ubiquinol + NAD+. Ubiquinone + NADH + H+ + 4 H+ <=> Ubiquinol + NAD+ + 4 H+ (R11945, EC 7.1.1.2). Catalysed by NADH-quinone oxidoreductase subunit A: Ppro_1623, Ppro_3193, Ppro_0628; NADH-quinone oxidoreductase subunit B: Ppro_0629, Ppro_1624, Ppro_3192; NADH-quinone oxidoreductase subunit C: Ppro_1625, Ppro_3191, Ppro_0630; NADH-quinone oxidoreductase subunit D: Ppro_1626, Ppro_3190, Ppro_0631; NADH-quinone oxidoreductase subunit E: Ppro_1627, Ppro_3189, Ppro_0632, Ppro_1488; NADH-quinone oxidoreductase subunit F: Ppro_1628, Ppro_3188, Ppro_0633, Ppro_1489; NADH-quinone oxidoreductase subunit G: Ppro_1629, Ppro_3187, Ppro_0634; NADH-quinone oxidoreductase subunit H: Ppro_1630, Ppro_0596, Ppro_3186, Ppro_0635, Ppro_3523; NADH-quinone oxidoreductase subunit I: Ppro_1631, Ppro_3185, Ppro_0636; NADH-quinone oxidoreductase subunit J: Ppro_1632, Ppro_3184, Ppro_0637; NADH-quinone oxidoreductase subunit K: Ppro_1633, Ppro_3183, Ppro_0638; NADH-quinone oxidoreductase subunit L: Ppro_1634, Ppro_3182, Ppro_0639; NADH-quinone oxidoreductase subunit M: Ppro_3181, Ppro_0640, Ppro_1635; NADH-quinone oxidoreductase subunit N: Ppro_0641.

Other genes on the map
* Ppro_1167: cytochrome bd quinol oxidase subunit 1 apoprotein [K00425; EC 7.1.1.7]
* Ppro_1166: cytochrome bd quinol oxidase subunit 2 apoprotein [K00426; EC 7.1.1.7]
* Ppro_1505: ATP synthase F1 subcomplex alpha subunit [K02111; EC 7.1.2.2, 7.2.2.1]
* Ppro_0604: ATP synthase F1 subcomplex alpha subunit [K02111; EC 7.1.2.2, 7.2.2.1]
* Ppro_0845: Sodium-transporting two-sector ATPase [K02111; EC 7.1.2.2, 7.2.2.1]
* Ppro_1507: ATP synthase F1 subcomplex beta subunit [K02112; EC 7.1.2.2, 7.2.2.1]
* Ppro_0606: ATP synthase F1 subcomplex beta subunit [K02112; EC 7.1.2.2, 7.2.2.1]
* Ppro_0851: ATP synthase F1, beta subunit [K02112; EC 7.1.2.2, 7.2.2.1]
* Ppro_1506: ATP synthase F1 subcomplex gamma subunit [K02115]
* Ppro_0605: ATP synthase F1 subcomplex gamma subunit [K02115]
* Ppro_0844: ATP synthase F1, gamma subunit [K02115]
* Ppro_1504: ATP synthase F1 subcomplex delta subunit [K02113]
* Ppro_0603: ATP synthase F1 subcomplex delta subunit [K02113]
* Ppro_0850: F0F1-type ATP synthase epsilon subunit-like protein [K02114]
* Ppro_0607: ATP synthase F1 subcomplex epsilon subunit [K02114]
* Ppro_1508: ATP synthase F1 subcomplex epsilon subunit [K02114]
* Ppro_1500: ATP synthase F0 subcomplex A subunit [K02108]
* Ppro_0848: ATP synthase F0 subcomplex A subunit [K02108]
* Ppro_0599: ATP synthase F0 subcomplex A subunit [K02108]
* Ppro_1503: H+-transporting two-sector ATPase, B/B' subunit [K02109]
* Ppro_0846: ATP synthase F0 subcomplex B subunit [K02109]
* Ppro_0601: H+-transporting two-sector ATPase, B/B' subunit [K02109]
* Ppro_0602: H+-transporting two-sector ATPase, B/B' subunit [K02109]
* Ppro_1502: H+-transporting two-sector ATPase, B/B' subunit [K02109]
* Ppro_0847: ATP synthase F0 subcomplex C subunit [K02110]
* Ppro_0600: ATP synthase F0 subcomplex C subunit [K02110]
* Ppro_1501: ATP synthase F0 subcomplex C subunit [K02110]
* Ppro_0753: Inorganic diphosphatase [K15986; EC 3.6.1.1]

Name of this pathway: Oxidative phosphorylation - Pelobacter propionicus
KEGG pathway ppd00190
Class: Metabolism > Energy metabolism

Modules complete in this genome
* NADH:quinone oxidoreductase, prokaryotes (M00144)
* F-type ATPase, prokaryotes and chloroplasts (M00157)
